# Cell wall organisation > cutin and suberin > alkyl-hydrocinnamate biosynthesis

Organism: Tripterygium wilfordii
Source: MapMan bin assignment (PLAZA 5.0)

Cell wall organisation > cutin and suberin > alkyl-hydrocinnamate biosynthesis > feruroyl-coenzyme A transferase (4):
- TWI34G0817
- TWI39G0391
- TWI23G0854
- TWI32G0433

Identifier: 21.9.2
Parent bin: Cell wall organisation > cutin and suberin
Child terms with annotated genes: Cell wall organisation > cutin and suberin > alkyl-hydrocinnamate biosynthesis > feruroyl-coenzyme A transferase (4)
